Amino acid metabolism > biosynthesis > aspartate family > aspartate-derived amino acids > methionine > salvage pathway > acireductone dioxygenase (ARD)
Petunia axillaris, MapMan bin assignment (PLAZA 5.0)

Identifier: 4.1.2.2.6.4.5
Parent bin: Amino acid metabolism > biosynthesis > aspartate family > aspartate-derived amino acids > methionine > salvage pathway

Genes assigned to this bin (4):
Peaxi162Scf00316g00065 Peaxi162Scf00316g00074 Peaxi162Scf00316g00076 Peaxi162Scf00316g00526
